L-methionine biosynthesis via de novo pathway in Origma solitaria

Class: Amino-acid biosynthesis. Proteins placed by automatic annotation (unreviewed entries).

Other members. Genes: Bhmt (ORISOL_R04337, A0A7K6DK73)
